One subsystem of AGORA2 Bifidobacterium adolescentis ERR2221193, a genome-scale metabolic model of Bifidobacterium adolescentis ERR2221193, version 2.01: 4 reactions and 5 genes.

1. Oxaloacetate Decarboxylase, EC 1.1.1.38, 1.1.1.40, 4.1.1.-, 4.1.1.3
   H+ + Oxaloacetate → CO2 + Pyruvate  (cytosol)
   Genes: ERR2221193.contigs.RAST.CDS.955 or ERR2221193.contigs.RAST.CDS.1559
   KEGG R00219; MetaNetX MNXR102097

2. ATP:(R)-Glycerate 3-Phosphotransferase Ec:2.7.1.31
   ATP + D-glycerate → 3-Phospho-D-glycerate + ADP + H+  (cytosol)
   Genes: ERR2221193.contigs.RAST.CDS.1823
   MetaNetX MNXR2756

3. Isocitrate:NADP+ Oxidoreductase (Decarboxylating) Ec:1.1.1.42
   Isocitrate + NADP+ ⇌ oxalatosuccinate(3-) + H+ + NADPH  (cytosol)
   Genes: ERR2221193.contigs.RAST.CDS.486 or ERR2221193.contigs.RAST.CDS.2420
   KEGG R01899; MetaNetX MNXR105340

4. Oxalosuccinate:NADP+ Oxidoreductase (Decarboxylating) Ec:1.1.1.42
   oxalatosuccinate(3-) + H+ → 2-Oxoglutarate + CO2  (cytosol)
   Genes: ERR2221193.contigs.RAST.CDS.2420 or ERR2221193.contigs.RAST.CDS.486
   KEGG R00268; MetaNetX MNXR105305

Genes: ERR2221193.contigs.RAST.CDS.955, ERR2221193.contigs.RAST.CDS.1559, ERR2221193.contigs.RAST.CDS.2420, ERR2221193.contigs.RAST.CDS.486, ERR2221193.contigs.RAST.CDS.1823

Subsystem: Unassigned